Organism: Tubulinosema ratisbonensis. Proteins placed by automatic annotation (unreviewed entries).

Sub-pathway: CDP-diacylglycerol from sn-glycerol 3-phosphate
Step 3 of 3: phosphatidate cytidylyltransferase (EC 2.7.7.41). Genes: TUBRATIS_22210 (A0A437AJQ0)
  a 1,2-diacyl-sn-glycero-3-phosphate + CTP + H(+) = a CDP-1,2-diacyl-sn-glycerol + diphosphate [RHEA:16229]

Pathway: CDP-diacylglycerol biosynthesis (phospholipid metabolism) in Tubulinosema ratisbonensis.
